L-phenylalanine degradation in Sphingomonas alpina

Class: Amino-acid degradation. Proteins placed by automatic annotation (unreviewed entries).

Sub-pathway: acetoacetate and fumarate from L-phenylalanine
Step 1 of 6: phenylalanine 4-monooxygenase (EC 1.14.16.1). Genes: H3Z74_13975 (A0A7H0LDZ8), H3Z74_05070 (A0A7H0LLM6)
  (6R)-L-erythro-5,6,7,8-tetrahydrobiopterin + L-phenylalanine + O2 = (4aS,6R)-4a-hydroxy-L-erythro-5,6,7,8-tetrahydrobiopterin + L-tyrosine [RHEA:20273]

Not placed at a step:
Other members. Genes: fahA (H3Z74_05055, A0A7H0LLM3)
